Energy Metabolism in Thalassobius gelatinovorus CECT 4357
Subsystem of EMBL GEMs Thalassobius gelatinovorus CECT 4357, a genome-scale metabolic model of Thalassobius gelatinovorus CECT 4357. It holds 4 reactions and 3 genes.
The model file names no subsystems; reactions are grouped by the subsystem or pathway that their identifiers have in BiGG, VMH, KEGG or MetaCyc, so a group may be only a fragment of its pathway.

- 3 H+ [cytosol] + NADH [cytosol] + Ubiquinone [cytosol] → NAD+ [cytosol] + 2 H+ [extracellular space] + Ubiquinol [cytosol]. NADH dehydrogenase, encoded by WP_074646707.1.
- 4 H+ [cytosol] + 0.5 O2 [cytosol] + 2 Ferrocytochrome C [cytosol] → H2O [cytosol] + 2 H+ [periplasm] + 2 Ferricytochrome c [cytosol]. Cytochrome-c oxidase (2 protons translocated) periplasm (EC 1.9.3.1), no gene assigned.
- Ferrocytochrome c C42H53FeN8O6S2 + Ferricytochrome c ⇌ Ferricytochrome b + Ferrocytochrome C in the cytosol. Cytochrome b Cytochrome c electron transfer, encoded by WP_058261147.1.
- Menaquinol 8 [cytosol] + 2 Ferricytochrome b [cytosol] → Menaquinone 8 [cytosol] + 2 H+ [periplasm] + 2 Ferrocytochrome c C42H53FeN8O6S2 [cytosol]. Cytochrome b Menaquinone oxidoreductase, encoded by WP_058261108.1.

Genes: WP_058261147.1, WP_058261108.1, WP_074646707.1